MapMan bin: Cell cycle organisation > DNA replication > preinitiation > origin recognition complex
Species: Lolium perenne
Database: MapMan bin assignment (PLAZA 5.0)
Identifier: 13.2.1.1
Parent bin: Cell cycle organisation > DNA replication > preinitiation
Child terms with annotated genes: Cell cycle organisation > DNA replication > preinitiation > origin recognition complex > component ORC1 (1); Cell cycle organisation > DNA replication > preinitiation > origin recognition complex > component ORC2 (1); Cell cycle organisation > DNA replication > preinitiation > origin recognition complex > component ORC3 (1); Cell cycle organisation > DNA replication > preinitiation > origin recognition complex > component ORC4 (2); Cell cycle organisation > DNA replication > preinitiation > origin recognition complex > component ORC5 (1); Cell cycle organisation > DNA replication > preinitiation > origin recognition complex > component ORC6 (1)

Cell cycle organisation > DNA replication > preinitiation > origin recognition complex > component ORC1 (1):
- V3.Lp_chr7_0.1G1614

Cell cycle organisation > DNA replication > preinitiation > origin recognition complex > component ORC2 (1):
- V3.Lp_chr4_0G24964

Cell cycle organisation > DNA replication > preinitiation > origin recognition complex > component ORC3 (1):
- V3.Lp_chr7_0.1G5870

Cell cycle organisation > DNA replication > preinitiation > origin recognition complex > component ORC4 (2):
- V3.Lp_chr3_0G14890
- V3.Lp_chr1_0G8116

Cell cycle organisation > DNA replication > preinitiation > origin recognition complex > component ORC5 (1):
V3.Lp_chr4_0G5086

Cell cycle organisation > DNA replication > preinitiation > origin recognition complex > component ORC6 (1):
V3.Lp_chr2_0G4348
